L-lysine biosynthesis via DAP pathway in Centipeda artemidis F0399

Class: Amino-acid biosynthesis. Proteins placed by automatic annotation (unreviewed entries).

Sub-pathway: (S)-tetrahydrodipicolinate from L-aspartate
Step 1 of 4: aspartate kinase (EC 2.7.2.4). Genes: HMPREF9555_00054 (E7MZB4)
  L-aspartate + ATP = 4-phospho-L-aspartate + ADP [RHEA:23776]
Step 2 of 4: aspartate-semialdehyde dehydrogenase (EC 1.2.1.11). Genes: asd (HMPREF9555_02101, E7N506)
  L-aspartate 4-semialdehyde + phosphate + NADP(+) = 4-phospho-L-aspartate + NADPH + H(+) [RHEA:24284]
Step 3 of 4: 4-hydroxy-tetrahydrodipicolinate synthase (EC 4.3.3.7). Genes: dapA (HMPREF9555_01271, E7N2Q0)
  L-aspartate 4-semialdehyde + pyruvate = (2S,4S)-4-hydroxy-2,3,4,5-tetrahydrodipicolinate + H2O + H(+) [RHEA:34171]
Step 4 of 4: 4-hydroxy-tetrahydrodipicolinate reductase (EC 1.17.1.8). Genes: dapB (HMPREF9555_02100, E7N505)
  (S)-2,3,4,5-tetrahydrodipicolinate + NADP(+) + H2O = (2S,4S)-4-hydroxy-2,3,4,5-tetrahydrodipicolinate + NADPH + H(+) [RHEA:35331]
  (S)-2,3,4,5-tetrahydrodipicolinate + NAD(+) + H2O = (2S,4S)-4-hydroxy-2,3,4,5-tetrahydrodipicolinate + NADH + H(+) [RHEA:35323]

Sub-pathway: DL-2,6-diaminopimelate from (S)-tetrahydrodipicolinate
Step 1 of 1: diaminopimelate dehydrogenase (EC 1.4.1.16). Genes: HMPREF9555_01208 (E7N2J2)
  meso-2,6-diaminopimelate + NADP(+) + H2O = (S)-2-amino-6-oxoheptanedioate + NH4(+) + NADPH + H(+) [RHEA:13561]

Sub-pathway: DL-2,6-diaminopimelate from LL-2,6-diaminopimelate
Step 1 of 1: diaminopimelate epimerase (EC 5.1.1.7). Genes: dapF (HMPREF9555_00980, E7N1X0)
  (2S,6S)-2,6-diaminopimelate = meso-2,6-diaminopimelate [RHEA:15393]

Sub-pathway: L-lysine from DL-2,6-diaminopimelate
Step 1 of 1: diaminopimelate decarboxylase (EC 4.1.1.20). Genes: lysA (HMPREF9555_01643, E7N3Q3)
  meso-2,6-diaminopimelate + H(+) = L-lysine + CO2 [RHEA:15101]
